Pathway: DNA replication - Candidate division WWE3 bacterium RAAC2_WWE3_1
KEGG pathway wwe03030
Organism: Candidate division WWE3 bacterium RAAC2_WWE3_1 (Prokaryotes > Bacteria > Bacteria incertae sedis > Bacteria candidate phyla)
Derived from the reference map by orthology, which does not show that the pathway is active here.
Class: Genetic Information Processing > Replication and repair

A complex network of interacting proteins and enzymes is required for DNA replication. Generally, DNA replication follows a multistep enzymatic pathway. At the DNA replication fork, a DNA helicase (DnaB or MCM complex) precedes the DNA synthetic machinery and unwinds the duplex parental DNA in cooperation with the SSB or RPA. On the leading strand, replication occurs continuously in a 5 to 3 direction, whereas on the lagging strand, DNA replication occurs discontinuously by synthesis and joining of short Okazaki fragments. In prokaryotes, the leading strand replication apparatus consists of a DNA polymerase (pol III core), a sliding clamp (beta), and a clamp loader (gamma delta complex). The DNA primase (DnaG) is needed to form RNA primers. Normally, during replication of the lagging-strand DNA template, an RNA primer is removed either by an RNase H or by the 5 to 3 exonuclease activity of DNA pol I, and the DNA ligase joins the Okazaki fragments. In eukaryotes, three DNA polymerases (alpha, delta, and epsilon) have been identified. DNA primase forms a permanent complex with DNA polymerase alpha. PCNA and RFC function as a clamp and a clamp loader. FEN 1 and RNase H1 remove the RNA from the Okazaki fragments and DNA ligase I joins the DNA.

## Genes
  P147_WWE3C01G0516: hypothetical protein [K02343; EC 2.7.7.7]
  P147_WWE3C01G0477: hypothetical protein [K02341; EC 2.7.7.7]
  dnaN (P147_WWE3C01G0815): DNA polymerase III, beta subunit [K02338; EC 2.7.7.7]
  P147_WWE3C01G0497: hypothetical protein [K02314; EC 5.6.2.3]
  P147_WWE3C01G0745: hypothetical protein [K02316; EC 2.7.7.101]
  P147_WWE3C01G0507: hypothetical protein [K03111]
  P147_WWE3C01G0809: hypothetical protein [K03469; EC 3.1.26.4]
  P147_WWE3C01G0482: hypothetical protein [K03470; EC 3.1.26.4]
